Pentose and glucuronate interconversion in Virgisporangium aliadipatigenens

Class: Carbohydrate metabolism. Proteins placed by automatic annotation (unreviewed entries).

Member: glucuronate isomerase (EC 5.3.1.12). Genes: uxaC (Val02_34280, A0A8J4DRQ0)
  D-glucuronate = D-fructuronate [RHEA:13049]
